Pathway: Amino sugar and nucleotide sugar metabolism - Novosphingobium rhizosphaerae
KEGG pathway nrz00520
Organism: Novosphingobium rhizosphaerae (Prokaryotes > Bacteria > Alphaproteobacteria > Novosphingobium)
The steps and any description are KEGG's general ones. This genome's genes are matched to them by orthology.
Only part of this genome's gene assignments is listed here.
Class: Metabolism > Glycan biosynthesis and metabolism

## UDP-MurNAc biosynthesis, Fru-6P => UDP-MurNAc (module M00995, complete in this genome)
1. D-Fructose 6-phosphate => D-Glucosamine 6-phosphate. L-Glutamine + D-Fructose 6-phosphate <=> L-Glutamate + D-Glucosamine 6-phosphate (R00768, EC 2.6.1.16). Catalysed by glutamine---fructose-6-phosphate transaminase (isomerizing): glmS (R9J51_19350).
2. D-Glucosamine 6-phosphate <=> alpha-D-Glucosamine 1-phosphate. Reaction R02060.
3. alpha-D-Glucosamine 1-phosphate => N-Acetyl-alpha-D-glucosamine 1-phosphate. Acetyl-CoA + alpha-D-Glucosamine 1-phosphate <=> CoA + N-Acetyl-alpha-D-glucosamine 1-phosphate (R05332, EC 2.3.1.157). Catalysed by bifunctional UDP-N-acetylglucosamine pyrophosphorylase / glucosamine-1-phosphate N-acetyltransferase: glmU (R9J51_19370).
4. N-Acetyl-alpha-D-glucosamine 1-phosphate => UDP-N-acetyl-alpha-D-glucosamine. UTP + N-Acetyl-alpha-D-glucosamine 1-phosphate <=> Diphosphate + UDP-N-acetyl-alpha-D-glucosamine (R00416, EC 2.7.7.23). Catalysed by bifunctional UDP-N-acetylglucosamine pyrophosphorylase / glucosamine-1-phosphate N-acetyltransferase: glmU.
5. UDP-N-acetyl-alpha-D-glucosamine => UDP-N-acetyl-3-(1-carboxyvinyl)-D-glucosamine. Phosphoenolpyruvate + UDP-N-acetyl-alpha-D-glucosamine <=> UDP-N-acetyl-3-(1-carboxyvinyl)-D-glucosamine + Orthophosphate (R00660, EC 2.5.1.7). Catalysed by UDP-N-acetylglucosamine 1-carboxyvinyltransferase: murA (R9J51_05220).
6. UDP-N-acetyl-3-(1-carboxyvinyl)-D-glucosamine => UDP-N-acetylmuramate. Reaction R03191 or R03192.

## Further reactions
* alpha-D-Glucose 6-phosphate <=> D-Glucose 1-phosphate. D-Glucose 1-phosphate <=> alpha-D-Glucose 6-phosphate (R00959, EC 5.4.2.2). Catalysed by phosphoglucomutase: R9J51_10525.
* UDP-glucose <=> UDP-alpha-D-galactose (R00291, EC 5.1.3.2). Catalysed by UDP-glucose 4-epimerase: galE (R9J51_02705).
* D-Glucose 1-phosphate <=> ADP-glucose. ATP + D-Glucose 1-phosphate <=> Diphosphate + ADP-glucose (R00948, EC 2.7.7.27). Catalysed by glucose-1-phosphate adenylyltransferase: glgC (R9J51_10535).

## Modules complete in this genome
* UDP-Glc biosynthesis, Glc => UDP-Glc (M00549)
* UDP-GlcNAc biosynthesis, prokaryotes, Fru-6P => UDP-GlcNAc (M00909)
* UDP-MurNAc biosynthesis, Fru-6P => UDP-MurNAc (M00995)
